# Phytohormone action

Organism: Calamus simplicifolius
Source: MapMan bin assignment (PLAZA 5.0)

Phytohormone action > abscisic acid (51):
CALSI_Maker00025984, CALSI_Maker00012807, CALSI_Maker00035383, CALSI_Maker00030649, CALSI_Maker00017985, CALSI_Maker00024469, CALSI_Maker00019680, CALSI_Maker00010279, CALSI_Maker00038774, CALSI_Maker00026755, CALSI_Maker00007110, CALSI_Maker00021244, CALSI_Maker00001725, CALSI_Maker00022717, CALSI_Maker00047284, CALSI_Maker00047870, CALSI_Maker00008261, CALSI_Maker00016737, CALSI_Maker00008710, CALSI_Maker00011132, CALSI_Maker00036158, CALSI_Maker00043262, CALSI_Maker00013552, CALSI_Maker00000427, CALSI_Maker00033351,
CALSI_Maker00008449, CALSI_Maker00025980, CALSI_Maker00040147, CALSI_Maker00017545, CALSI_Maker00024896, CALSI_Maker00041218, CALSI_Maker00049140, CALSI_Maker00005816, CALSI_Maker00012523, CALSI_Maker00042590, CALSI_Maker00011992, CALSI_Maker00000790, CALSI_Maker00004515, CALSI_Maker00048242, CALSI_Maker00011034, CALSI_Maker00033445, CALSI_Maker00026278, CALSI_Maker00022036, CALSI_Maker00023619, CALSI_Maker00016937, CALSI_Maker00000423, CALSI_Maker00002235, CALSI_Maker00003168, CALSI_Maker00015240, CALSI_Maker00024597,
CALSI_Maker00041749

Phytohormone action > signalling peptides (146):
CALSI_Maker00045750, CALSI_Maker00025796, CALSI_Maker00004430, CALSI_Maker00012769, CALSI_Maker00049309, CALSI_Maker00025525, CALSI_Maker00019903, CALSI_Maker00004931, CALSI_Maker00029287, CALSI_Maker00030591, CALSI_Maker00004259, CALSI_Maker00046467, CALSI_Maker00035532, CALSI_Maker00009852, CALSI_Maker00046081, CALSI_Maker00001133, CALSI_Maker00011139, CALSI_Maker00012958, CALSI_Maker00040448, CALSI_Maker00035097, CALSI_Maker00023726, CALSI_Maker00034823, CALSI_Maker00049902, CALSI_Maker00041248, CALSI_Maker00030494,
CALSI_Maker00002469, CALSI_Maker00049956, CALSI_Maker00013738, CALSI_Maker00014650, CALSI_Maker00040787, CALSI_Maker00003721, CALSI_Maker00022401, CALSI_Maker00028023, CALSI_Maker00025800, CALSI_Maker00010738, CALSI_Maker00012558, CALSI_Maker00003824, CALSI_Maker00036317, CALSI_Maker00000042, CALSI_Maker00028573, CALSI_Maker00043206, CALSI_Maker00034960, CALSI_Maker00028527, CALSI_Maker00024719, CALSI_Maker00010119, CALSI_Maker00040143, CALSI_Maker00048292, CALSI_Maker00019435, CALSI_Maker00034713, CALSI_Maker00045171,
CALSI_Maker00000845, CALSI_Maker00012369, CALSI_Maker00017571, CALSI_Maker00050035, CALSI_Maker00020418, CALSI_Maker00048455, CALSI_Maker00039055, CALSI_Maker00005061, CALSI_Maker00009034, CALSI_Maker00017359, CALSI_Maker00005886, CALSI_Maker00026113, CALSI_Maker00042439, CALSI_Maker00023242, CALSI_Maker00022211, CALSI_Maker00025659, CALSI_Maker00036909, CALSI_Maker00042338, CALSI_Maker00031345, CALSI_Maker00047069, CALSI_Maker00014570, CALSI_Maker00005661, CALSI_Maker00041184, CALSI_Maker00005899, CALSI_Maker00039743,
CALSI_Maker00024915, CALSI_Maker00049873, CALSI_Maker00047131, CALSI_Maker00039799, CALSI_Maker00033948, CALSI_Maker00050312, CALSI_Maker00045053, CALSI_Maker00032389, CALSI_Maker00019365, CALSI_Maker00049702, CALSI_Maker00042142, CALSI_Maker00010590, CALSI_Maker00025799, CALSI_Maker00002658, CALSI_Maker00028572, CALSI_Maker00028080, CALSI_Maker00036482, CALSI_Maker00034863, CALSI_Maker00023776, CALSI_Maker00043200, CALSI_Maker00010773, CALSI_Maker00027896, CALSI_Maker00047311, CALSI_Maker00011011, CALSI_Maker00020046,
CALSI_Maker00024080, CALSI_Maker00031015, CALSI_Maker00045829, CALSI_Maker00043008, CALSI_Maker00044023, CALSI_Maker00007505, CALSI_Maker00032425, CALSI_Maker00018751, CALSI_Maker00035581, CALSI_Maker00046951, CALSI_Maker00049048, CALSI_Maker00022738, CALSI_Maker00014678, CALSI_Maker00049355, CALSI_Maker00005666, CALSI_Maker00004302, CALSI_Maker00018195, CALSI_Maker00036396, CALSI_Maker00017336, CALSI_Maker00019980, CALSI_Maker00002348, CALSI_Maker00017829, CALSI_Maker00027339, CALSI_Maker00039360, CALSI_Maker00044575,
CALSI_Maker00036159, CALSI_Maker00029908, CALSI_Maker00037256, CALSI_Maker00043509, CALSI_Maker00043431, CALSI_Maker00042517, CALSI_Maker00032447, CALSI_Maker00030873, CALSI_Maker00003846, CALSI_Maker00019724, CALSI_Maker00032342, CALSI_Maker00024583, CALSI_Maker00048928, CALSI_Maker00010531, CALSI_Maker00050050, CALSI_Maker00015631, CALSI_Maker00035477, CALSI_Maker00035220, CALSI_Maker00022514, CALSI_Maker00002131, CALSI_Maker00034776

Phytohormone action > auxin (130):
CALSI_Maker00001238, CALSI_Maker00002994, CALSI_Maker00003003, CALSI_Maker00003044, CALSI_Maker00003364, CALSI_Maker00003401, CALSI_Maker00003433, CALSI_Maker00003786, CALSI_Maker00003838, CALSI_Maker00004400, CALSI_Maker00004589, CALSI_Maker00004739, CALSI_Maker00004842, CALSI_Maker00005176, CALSI_Maker00005302, CALSI_Maker00006086, CALSI_Maker00006192, CALSI_Maker00007554, CALSI_Maker00008227, CALSI_Maker00008472, CALSI_Maker00008619, CALSI_Maker00008758, CALSI_Maker00008774, CALSI_Maker00009149, CALSI_Maker00009303,
CALSI_Maker00009365, CALSI_Maker00009847, CALSI_Maker00010927, CALSI_Maker00011539, CALSI_Maker00012117, CALSI_Maker00012222, CALSI_Maker00012591, CALSI_Maker00012823, CALSI_Maker00013337, CALSI_Maker00013557, CALSI_Maker00013930, CALSI_Maker00014052, CALSI_Maker00015503, CALSI_Maker00016007, CALSI_Maker00016543, CALSI_Maker00016955, CALSI_Maker00017148, CALSI_Maker00017262, CALSI_Maker00017381, CALSI_Maker00017577, CALSI_Maker00017580, CALSI_Maker00017870, CALSI_Maker00018008, CALSI_Maker00018138, CALSI_Maker00018151,
CALSI_Maker00018822, CALSI_Maker00019035, CALSI_Maker00020193, CALSI_Maker00020194, CALSI_Maker00020910, CALSI_Maker00021889, CALSI_Maker00023611, CALSI_Maker00025214, CALSI_Maker00025600, CALSI_Maker00026778, CALSI_Maker00026785, CALSI_Maker00027011, CALSI_Maker00027341, CALSI_Maker00027884, CALSI_Maker00028566, CALSI_Maker00029663, CALSI_Maker00029802, CALSI_Maker00030039, CALSI_Maker00030410, CALSI_Maker00030528, CALSI_Maker00030546, CALSI_Maker00030656, CALSI_Maker00030682, CALSI_Maker00031046, CALSI_Maker00031634,
CALSI_Maker00031929, CALSI_Maker00032788, CALSI_Maker00033050, CALSI_Maker00033067, CALSI_Maker00033697, CALSI_Maker00033752, CALSI_Maker00033915, CALSI_Maker00034116, CALSI_Maker00034786, CALSI_Maker00035385, CALSI_Maker00036196, CALSI_Maker00036684, CALSI_Maker00037191, CALSI_Maker00037522, CALSI_Maker00037725, CALSI_Maker00037735, CALSI_Maker00037739, CALSI_Maker00038456, CALSI_Maker00038702, CALSI_Maker00038832, CALSI_Maker00038867, CALSI_Maker00039552, CALSI_Maker00039753, CALSI_Maker00040906, CALSI_Maker00041167,
CALSI_Maker00041215, CALSI_Maker00041634, CALSI_Maker00042518, CALSI_Maker00043114, CALSI_Maker00043246, CALSI_Maker00043256, CALSI_Maker00043313, CALSI_Maker00043672, CALSI_Maker00044630, CALSI_Maker00044755, CALSI_Maker00045772, CALSI_Maker00046007, CALSI_Maker00046211, CALSI_Maker00046217, CALSI_Maker00046222, CALSI_Maker00046233, CALSI_Maker00046309, CALSI_Maker00046316, CALSI_Maker00046348, CALSI_Maker00047402, CALSI_Maker00048050, CALSI_Maker00048130, CALSI_Maker00048192, CALSI_Maker00048362, CALSI_Maker00049064,
CALSI_Maker00049788, CALSI_Maker00049797, CALSI_Maker00049867, CALSI_Maker00050656, CALSI_Maker00051006

Phytohormone action > brassinosteroid (53):
CALSI_Maker00000128, CALSI_Maker00001666, CALSI_Maker00002483, CALSI_Maker00003043, CALSI_Maker00003672, CALSI_Maker00003705, CALSI_Maker00004156, CALSI_Maker00007868, CALSI_Maker00008144, CALSI_Maker00008976, CALSI_Maker00011244, CALSI_Maker00011359, CALSI_Maker00013137, CALSI_Maker00013162, CALSI_Maker00013747, CALSI_Maker00013866, CALSI_Maker00013891, CALSI_Maker00017623, CALSI_Maker00018753, CALSI_Maker00018955, CALSI_Maker00020230, CALSI_Maker00020245, CALSI_Maker00020751, CALSI_Maker00023437, CALSI_Maker00023785,
CALSI_Maker00030553, CALSI_Maker00030575, CALSI_Maker00031603, CALSI_Maker00032612, CALSI_Maker00033069, CALSI_Maker00033094, CALSI_Maker00033120, CALSI_Maker00033802, CALSI_Maker00033827, CALSI_Maker00035153, CALSI_Maker00035437, CALSI_Maker00037174, CALSI_Maker00037901, CALSI_Maker00039097, CALSI_Maker00039409, CALSI_Maker00039718, CALSI_Maker00040037, CALSI_Maker00040765, CALSI_Maker00042632, CALSI_Maker00042668, CALSI_Maker00044245, CALSI_Maker00045798, CALSI_Maker00045882, CALSI_Maker00047128, CALSI_Maker00049189,
CALSI_Maker00049401, CALSI_Maker00051128, CALSI_Maker00051136

Phytohormone action > cytokinin (85):
CALSI_Maker00036640, CALSI_Maker00018748, CALSI_Maker00018773, CALSI_Maker00048575, CALSI_Maker00024232, CALSI_Maker00037797, CALSI_Maker00037021, CALSI_Maker00042964, CALSI_Maker00042663, CALSI_Maker00004527, CALSI_Maker00011549, CALSI_Maker00031921, CALSI_Maker00024929, CALSI_Maker00013455, CALSI_Maker00039839, CALSI_Maker00031912, CALSI_Maker00033539, CALSI_Maker00032806, CALSI_Maker00047188, CALSI_Maker00038844, CALSI_Maker00000242, CALSI_Maker00002968, CALSI_Maker00008732, CALSI_Maker00022990, CALSI_Maker00046251,
CALSI_Maker00021769, CALSI_Maker00042101, CALSI_Maker00047215, CALSI_Maker00046593, CALSI_Maker00012063, CALSI_Maker00017855, CALSI_Maker00046350, CALSI_Maker00045422, CALSI_Maker00035245, CALSI_Maker00008333, CALSI_Maker00000583, CALSI_Maker00039353, CALSI_Maker00024338, CALSI_Maker00020375, CALSI_Maker00004533, CALSI_Maker00038626, CALSI_Maker00008229, CALSI_Maker00013439, CALSI_Maker00024234, CALSI_Maker00046333, CALSI_Maker00014209, CALSI_Maker00048864, CALSI_Maker00019762, CALSI_Maker00013890, CALSI_Maker00023109,
CALSI_Maker00024601, CALSI_Maker00020424, CALSI_Maker00010484, CALSI_Maker00027796, CALSI_Maker00028209, CALSI_Maker00010161, CALSI_Maker00018781, CALSI_Maker00040872, CALSI_Maker00049144, CALSI_Maker00044890, CALSI_Maker00019734, CALSI_Maker00012767, CALSI_Maker00034158, CALSI_Maker00011881, CALSI_Maker00017277, CALSI_Maker00039340, CALSI_Maker00011464, CALSI_Maker00027756, CALSI_Maker00023359, CALSI_Maker00032276, CALSI_Maker00002002, CALSI_Maker00014139, CALSI_Maker00035305, CALSI_Maker00042352, CALSI_Maker00017290,
CALSI_Maker00050994, CALSI_Maker00007042, CALSI_Maker00014823, CALSI_Maker00040122, CALSI_Maker00015577, CALSI_Maker00050425, CALSI_Maker00022523, CALSI_Maker00022827, CALSI_Maker00036334, CALSI_Maker00025624

Phytohormone action > ethylene (71):
CALSI_Maker00029421, CALSI_Maker00029887, CALSI_Maker00050502, CALSI_Maker00035066, CALSI_Maker00015430, CALSI_Maker00036101, CALSI_Maker00028513, CALSI_Maker00031549, CALSI_Maker00046314, CALSI_Maker00014726, CALSI_Maker00049690, CALSI_Maker00050515, CALSI_Maker00011790, CALSI_Maker00045966, CALSI_Maker00035727, CALSI_Maker00009930, CALSI_Maker00041058, CALSI_Maker00013046, CALSI_Maker00027914, CALSI_Maker00015706, CALSI_Maker00045175, CALSI_Maker00013853, CALSI_Maker00034030, CALSI_Maker00037399, CALSI_Maker00037298,
CALSI_Maker00016844, CALSI_Maker00022215, CALSI_Maker00047649, CALSI_Maker00007589, CALSI_Maker00035602, CALSI_Maker00028890, CALSI_Maker00028891, CALSI_Maker00046796, CALSI_Maker00021381, CALSI_Maker00009475, CALSI_Maker00002451, CALSI_Maker00019351, CALSI_Maker00028887, CALSI_Maker00011420, CALSI_Maker00047600, CALSI_Maker00037775, CALSI_Maker00031264, CALSI_Maker00005059, CALSI_Maker00050041, CALSI_Maker00004978, CALSI_Maker00028514, CALSI_Maker00036239, CALSI_Maker00025378, CALSI_Maker00005805, CALSI_Maker00017563,
CALSI_Maker00002439, CALSI_Maker00040708, CALSI_Maker00010300, CALSI_Maker00010465, CALSI_Maker00043177, CALSI_Maker00006795, CALSI_Maker00031138, CALSI_Maker00031979, CALSI_Maker00002924, CALSI_Maker00042450, CALSI_Maker00034149, CALSI_Maker00002442, CALSI_Maker00037954, CALSI_Maker00016907, CALSI_Maker00041694, CALSI_Maker00009921, CALSI_Maker00032770, CALSI_Maker00032187, CALSI_Maker00008335, CALSI_Maker00050091, CALSI_Maker00022210

Phytohormone action > gibberellin (39):
CALSI_Maker00002344, CALSI_Maker00003104, CALSI_Maker00006588, CALSI_Maker00008429, CALSI_Maker00008654, CALSI_Maker00008973, CALSI_Maker00009129, CALSI_Maker00009469, CALSI_Maker00009538, CALSI_Maker00010021, CALSI_Maker00010227, CALSI_Maker00013657, CALSI_Maker00015074, CALSI_Maker00015826, CALSI_Maker00016775, CALSI_Maker00016847, CALSI_Maker00017935, CALSI_Maker00018339, CALSI_Maker00019598, CALSI_Maker00032977, CALSI_Maker00035695, CALSI_Maker00036027, CALSI_Maker00036041, CALSI_Maker00036044, CALSI_Maker00036050,
CALSI_Maker00036194, CALSI_Maker00038460, CALSI_Maker00041104, CALSI_Maker00041447, CALSI_Maker00041873, CALSI_Maker00042598, CALSI_Maker00043322, CALSI_Maker00043355, CALSI_Maker00044116, CALSI_Maker00044400, CALSI_Maker00048289, CALSI_Maker00049230, CALSI_Maker00050236, CALSI_Maker00050944

Phytohormone action > jasmonic acid (46):
CALSI_Maker00001360, CALSI_Maker00003237, CALSI_Maker00003537, CALSI_Maker00007516, CALSI_Maker00007664, CALSI_Maker00010411, CALSI_Maker00010831, CALSI_Maker00012295, CALSI_Maker00013640, CALSI_Maker00014898, CALSI_Maker00015323, CALSI_Maker00020268, CALSI_Maker00021510, CALSI_Maker00021743, CALSI_Maker00022234, CALSI_Maker00022733, CALSI_Maker00022817, CALSI_Maker00022925, CALSI_Maker00022931, CALSI_Maker00023056, CALSI_Maker00024570, CALSI_Maker00026432, CALSI_Maker00027136, CALSI_Maker00028291, CALSI_Maker00028298,
CALSI_Maker00028310, CALSI_Maker00028344, CALSI_Maker00029563, CALSI_Maker00029564, CALSI_Maker00030096, CALSI_Maker00030937, CALSI_Maker00032055, CALSI_Maker00032098, CALSI_Maker00032211, CALSI_Maker00034676, CALSI_Maker00038117, CALSI_Maker00038412, CALSI_Maker00043380, CALSI_Maker00043463, CALSI_Maker00044823, CALSI_Maker00045675, CALSI_Maker00048395, CALSI_Maker00049037, CALSI_Maker00049530, CALSI_Maker00049567, CALSI_Maker00049936

Phytohormone action > salicylic acid (10):
CALSI_Maker00013555 CALSI_Maker00016452 CALSI_Maker00029882 CALSI_Maker00031905 CALSI_Maker00032659 CALSI_Maker00033989 CALSI_Maker00036508 CALSI_Maker00036584 CALSI_Maker00037967 CALSI_Maker00045534

Phytohormone action > strigolactone (20):
CALSI_Maker00002846, CALSI_Maker00023184, CALSI_Maker00027078, CALSI_Maker00001364, CALSI_Maker00011296, CALSI_Maker00031500, CALSI_Maker00008201, CALSI_Maker00016890, CALSI_Maker00012293, CALSI_Maker00026957, CALSI_Maker00026887, CALSI_Maker00001972, CALSI_Maker00034159, CALSI_Maker00034146, CALSI_Maker00041990, CALSI_Maker00021019, CALSI_Maker00000526, CALSI_Maker00045507, CALSI_Maker00003999, CALSI_Maker00039614

Identifier: 11
Child terms with annotated genes: Phytohormone action > abscisic acid (51); Phytohormone action > signalling peptides (146); Phytohormone action > auxin (130); Phytohormone action > brassinosteroid (53); Phytohormone action > cytokinin (85); Phytohormone action > ethylene (71); Phytohormone action > gibberellin (39); Phytohormone action > jasmonic acid (46); Phytohormone action > salicylic acid (10); Phytohormone action > strigolactone (20)
